Organism: Mycolicibacterium vulneris. Proteins placed by automatic annotation (unreviewed entries).

Sub-pathway: GMP from XMP (L-Gln route)
Step 1 of 1: GMP synthase (glutamine-hydrolyzing) (EC 6.3.5.2). Genes: guaA (B8W69_23080, A0A1X2KQ24)
  XMP + L-glutamine + ATP + H2O = GMP + L-glutamate + AMP + diphosphate + 2 H(+) [RHEA:11680]

Pathway: GMP biosynthesis (purine metabolism) in Mycolicibacterium vulneris.
